Protein lipoylation via endogenous pathway in Fusarium coffeatum

Class: Protein modification. Proteins placed by automatic annotation (unreviewed entries).

Sub-pathway: protein N(6)-(lipoyl)lysine from octanoyl-[acyl-carrier-protein]
Step 2 of 2: lipoyl synthase (EC 2.8.1.8). Genes: FIESC28_06566 (A0A366RIT0)
  [[Fe-S] cluster scaffold protein carrying a second [4Fe-4S](2+) cluster] + N(6)-octanoyl-L-lysyl-[protein] + 2 oxidized [2Fe-2S]-[ferredoxin] + 2 S-adenosyl-L-methionine + 4 H(+) = [[Fe-S] cluster scaffold protein] + N(6)-[(R)-dihydrolipoyl]-L-lysyl-[protein] + 4 Fe(3+) + 2 hydrogen sulfide + 2 5'-deoxyadenosine + 2 L-methionine + 2 reduced [2Fe-2S]-[ferredoxin] [RHEA:16585]

Not placed at a step:
Other members. Genes: FIESC28_06970 (A0A366RI22)
